One subsystem of EMBL GEMs Pseudonocardia dioxanivorans CB1190, a genome-scale metabolic model of Pseudonocardia dioxanivorans CB1190: 6 reactions and 8 genes.
The model file names no subsystems; reactions are grouped by the subsystem or pathway that their identifiers have in BiGG, VMH, KEGG or MetaCyc, so a group may be only a fragment of its pathway.

1. 3-hydroxyacyl-CoA dehydratase (3-hydroxyisobutyryl-CoA) (mitochondria), EC 4.2.1.17
   H2O + 2-Methylprop-2-enoyl-CoA -> (S)-3-Hydroxyisobutyryl-CoA  (cytosol)

2. 2 Methylprop 2 enoyl CoA  2 Methylbut 2 enoyl CoA, EC 4.2.1.17
   H2O + Trans-2-Methylbut-2-enoyl-CoA <-> (S)-3-Hydroxy-2-methylbutyryl-CoA  (cytosol)
   Genes: WP_013674802.1 or WP_013677319.1

3. 3 hydroxyacyl CoA dehydrogenase  2 Methylacetoacetyl CoA, EC 1.1.1.35
   NAD+ + (S)-3-Hydroxy-2-methylbutyryl-CoA <-> H+ + NADH + 2-Methyl-3-acetoacetyl-CoA  (cytosol)

4. 2-Methylacetyl-CoA thiolase, EC 2.3.1.9
   CoA + 2-Methyl-3-acetoacetyl-CoA -> Acetyl-CoA + Propanoyl-CoA  (cytosol)
   Genes: WP_013673124.1 or WP_013678140.1

5. 2-oxoisovalerate dehydrogenase (acylating; 3-methyl-2-oxobutanoate), EC 1.2.1.25
   3-Methyl-2-oxobutanoate + CoA + NAD+ -> CO2 + NADH + Isobutyryl-CoA  (cytosol)
   Genes: WP_013674231.1 and WP_013675199.1 and WP_013676630.1 and WP_083845163.1

6. 2-oxoisovalerate dehydrogenase (acylating; 3-methyl-2-oxopentanoate), EC 1.2.1.25
   (S)-3-Methyl-2-oxopentanoate + CoA + NAD+ -> CO2 + NADH + 2-Methylbutanoyl-CoA  (cytosol)
   Genes: WP_013674231.1 and WP_013675199.1 and WP_013676630.1 and WP_083845163.1

Genes: WP_013674802.1, WP_013677319.1, WP_013673124.1, WP_013678140.1, WP_013674231.1, WP_013675199.1, WP_013676630.1, WP_083845163.1

Subsystem: Valine, leucine and isoleucine degradation